EMBL GEMs Salegentibacter holothuriorum DSM 23405: genome-scale metabolic model of Salegentibacter holothuriorum DSM 23405
Built automatically with CarveMe from the RefSeq genome (Machado et al. 2018, PMID 30192979).

The model has 1473 reactions, 1078 metabolites and 652 genes. Metabolites by compartment: cytosol 778, periplasm 168, extracellular space 132.
The model file names no subsystems; reactions are grouped by the subsystem or pathway that their identifiers have in BiGG, VMH, KEGG or MetaCyc, so a group may be only a fragment of its pathway.

Subsystems (reactions, genes):
- Exchange and demand reactions: 132, 0
- Cofactor and Prosthetic Group Biosynthesis: 120, 105
- Glycerophospholipid metabolism: 107, 10
- Cell Envelope Biosynthesis: 107, 37
- Nucleotide Salvage Pathway: 93, 50
- Transport, Inner Membrane: 89, 28
- Alternate Carbon Metabolism: 80, 57
- Transport, Outer Membrane Porin: 62, 6
- Membrane Lipid Metabolism: 42, 28
- Transport: 40, 22
- Murein Recycling: 31, 18
- Inorganic Ion Transport and Metabolism: 30, 18
- Transport, extracellular: 27, 22
- Arginine and proline metabolism: 24, 25
- Glycolysis / Gluconeogenesis: 24, 32
- Purine and Pyrimidine Biosynthesis: 23, 20
- Transport, Outer Membrane: 22, 10
- Tyrosine, Tryptophan, and Phenylalanine Metabolism: 20, 20
- Valine, leucine, and isoleucine metabolism: 19, 16
- Methionine Metabolism: 19, 18
- Lipopolysaccharide Biosynthesis / Recycling: 19, 13
- Reactions with no subsystem: 17, 12
- Lysine metabolism: 16, 9
- Histidine metabolism: 15, 13
- Murein Biosynthesis: 13, 7
- Cysteine Metabolism: 12, 21
- Threonine and Lysine Metabolism: 12, 14
- Amino acids and related molecules: 11, 6
- Citric Acid Cycle: 11, 13
- Oxidative Phosphorylation: 11, 12
- PHAs Metabolism: 10, 1
- Folate Metabolism: 10, 7
- Pentose phosphate pathway: 10, 9
- Glycine and Serine Metabolism: 8, 11
- 4 hydroxyphenylacetate catabolism: 7, 2
- Lipids: 7, 7
- Pyruvate metabolism: 6, 5
- Vitamins and Cofactor Biosynthesis: 6, 4
- Alanine and Aspartate Metabolism: 6, 9
- Nitrogen metabolism: 6, 3
- Glutamate metabolism: 6, 8
- NAD Metabolism: 6, 6
- Tyrosine metabolism: 5, 4
- Anaplerotic Reactions: 5, 8
- Nucleotides and nucleic acids: 4, 4
- Lysine biosynthesis: 4, 3
- Nucleotide Metabolism: 4, 4
- Pyrimidine metabolism: 4, 3
- Valine, leucine and isoleucine degradation: 4, 2
- Riboflavin metabolism: 3, 3
- TCA cycle: 3, 5
- Amino Acid Metabolism: 3, 2
- Sulfur metabolism: 3, 3
- Methylglyoxal Metabolism: 3, 4
- Sterol Biosynthesis: 3, 1
- Carbohydrates and related molecules: 3, 2
- Central Metabolism: 3, 6
- Galactose metabolism: 3, 2
- Glyoxylate and dicarboxylate metabolism: 3, 3
- Glycine, serine, alanine, and threonine metabolism: 3, 2
- Fatty Acid Degradation: 2, 4
- Nucleotides: 2, 3
- Glycerolipid metabolism: 2, 2
- Redox Metabolism: 2, 2
- Membrane bioenergetics: 2, 1
- Purine metabolism: 2, 2
- Other Amino Acid Metabolism: 2, 2
- Glucan Metabolism: 2, 1
- Glyoxylate Metabolism: 2, 1
- Starch and sucrose metabolism: 2, 2
- Biomass and maintenance functions: 2, 3
- Gluconeogenesis: 2, 3
- Phenylalanine metabolism: 2, 1
- Respiration: 2, 1
- Glycogen and sucrose metabolism: 2, 1
- Aromatic Compound degradation: 2, 1
- Ubiquinone and other terpenoid-quinone biosynthesis: 1, 1
- Urea cycle and metabolism of amino groups: 1, 1
- Thiamine metabolism: 1, 0
- IMP Biosynthesis: 1, 2
- Stickland Reaction: 1, 1
- Starch metabolism: 1, 1
- Phenylalanine, tyrosine and tryptophan biosynthesis: 1, 2
- Transport, ABC system: 1, 0
- Alternate Carbon and Nitrogen source, Amines and Polyamines Metabolism: 1, 1
- Folate biosynthesis: 1, 1
- UTP/CTP de novo Synthesis: 1, 1
- Tetrahydrobiopterin: 1, 1
- Fatty acid activation: 1, 1
- Fructose and mannose metabolism: 1, 1
- Energy Metabolism: 1, 0
- Glycine, serine and threonine metabolism: 1, 0
- One carbon pool by folate: 1, 2
- Membrane Metabolism: 1, 0
- Glycogen Metabolism: 1, 1
- Calvin cycle/Pentose phosphate pathway: 1, 0
- Putative Transporters: 1, 0
- Butanoate metabolism: 1, 2
- Terpenoid backbone biosynthesis: 1, 1
- Fatty acid synthesis: 1, 2
- Fatty acid elongation: 1, 2
- Channel-type facilitator: 1, 6
- Respiratory chain: 1, 1
- Laminarine Metabolism: 1, 1
- 1 2 Propanediol Catabolism: 1, 0
- Wood Ljungadhl Pathway: 1, 0
- Nicotinate and nicotinamide metabolism: 1, 1
- Other: 1, 0
- Nitrite metabolism: 1, 1
- Glutathione metabolism: 1, 0
- Homogentisate Pathway: 1, 1
- Propanoate metabolism: 1, 2
- Vitamin B6 metabolism: 1, 2
- Pyridoxine Metabolism: 1, 1
- Lipopolysaccharide biosynthesis: 1, 1
- Cofactor and Prosthetic Group Metabolism: 1, 4
- Aminosugar metabolism: 1, 1
- UREA CYCLE: 1, 7

Biomass reaction Biomass reaction: 0.000215957 10-Formyltetrahydrofolate + 0.497466 L-Alanine + 0.000215957 S-Adenosyl-L-methionine + 0.286451 L-Arginine + 0.233442 L-Asparagine + 0.233442 L-Aspartate + 52.4155 ATP + 0.00504062 Calcium + 0.00504062 Chloride + 0.000557809 Coenzyme A + 9.68419e-05 Co2+ + 0.129292 CTP + 0.000686609 Cu2+ + 0.0886878 L-Cysteine + 0.0253397 DATP + 0.0261638 DCTP + 0.0261638 DGTP + 0.0253397 DTTP + 0.000215957 Flavin adenine dinucleotide oxidized + 0.00650293 Fe2+ + 0.00756142 Fe3+ + 0.254849 L-Glutamine + 0.254849 L-Glutamate + 0.59329 Glycine + 0.208303 GTP + 47.0666 H2O + 0.0917461 L-Histidine + 0.281354 L-Isoleucine + 0.189029 Potassium + 0.436303 L-Leucine + 0.332324 L-Lysine + 0.148832 L-Methionine + 0.00840103 Magnesium + 0.000215957 5,10-Methylenetetrahydrofolate + 0.000669178 Mn2+ + 9.68419e-05 Menaquinol 8 + 0.00177318 Nicotinamide adenine dinucleotide + 0.000432883 Nicotinamide adenine dinucleotide phosphate + 0.179414 L-Phenylalanine + 0.214074 L-Proline + 0.000215957 Pyridoxal 5'-phosphate + 0.000215957 Riboflavin + 0.208977 L-Serine + 0.004201 Sulfate + 0.000215957 5,6,7,8-Tetrahydrofolate + 0.000215957 Thiamine diphosphate + 0.245675 L-Threonine + 0.0550478 L-Tryptophan + 0.133541 L-Tyrosine + 0.0968419 Undecaprenyl-diphospho-N-acetylmuramoyl-(N-acetylglucosamine)-L-ala-D-glu-meso-2,6-diaminopimeloyl-D-ala-D-ala + 0.139553 UTP + 0.409798 L-Valine + 0.000330231 Zinc => 52.2462 ADP + 52.2462 H+ + 52.242 Phosphate + 0.749462 Diphosphate